# Enzyme classification > EC_2 transferases > EC_2.1 transferase transferring one-carbon group

Organism: Tripterygium wilfordii
Source: MapMan bin assignment (PLAZA 5.0)

Genes assigned to this bin (71):
- TWI09G0228
- TWI09G0543
- TWI09G0921
- TWI09G1161
- TWI09G1244
- TWI15G0024
- TWI15G0521
- TWI15G0664
- TWI15G0935
- TWI18G0425
- TWI18G0690
- TWI18G0993
- TWI18G1415
- TWI23G0510
- TWI23G1323
- TWI32G0126
- TWI32G0806
- TWI32G1098
- TWI32G1142
- TWI32G1315
- TWI36G0072
- TWI36G0446
- TWI36G0502
- TWI36G0843
- TWI36G0933
- TWI36G1489
- TWI38G0515
- TWI38G1710
- TWI38G1872
- TWI53G0389
- TWI53G0429
- TWI53G1704
- TWI56G0382
- TWI56G1119
- TWI56G1437
- TWI60G0045
- TWI60G0256
- TWI60G0372
- TWI60G0645
- TWI60G0910
- TWI60G1215
- TWI60G1553
- TWI60G1664
- TWI63G0601
- TWI63G0616
- TWI63G0692
- TWI63G1654
- TWI73G0189
- TWI73G0559
- TWI73G0732
- TWI73G1101
- TWI74G0082
- TWI74G0142
- TWI74G0382
- TWI74G0520
- TWI74G0542
- TWI74G0544
- TWI75G0380
- TWI75G0912
- TWI75G0979
- TWI75G1064
- TWI75G1520
- TWI75G1524
- TWI75G1608
- TWI75G1731
- TWI77G0189
- TWI77G0951
- TWI81G0278
- TWI81G0682
- TWI81G0816
- TWI81G1096

Identifier: 50.2.1
Parent bin: Enzyme classification > EC_2 transferases
